One subsystem of EMBL GEMs Lysobacter dokdonensis DS 58, a genome-scale metabolic model of Lysobacter dokdonensis DS 58: 14 reactions and 10 genes.
The model file names no subsystems; reactions are grouped by the subsystem or pathway that their identifiers have in BiGG, VMH, KEGG or MetaCyc, so a group may be only a fragment of its pathway.

1. Adenosylhomocysteinase, EC 3.3.1.1
   S-Adenosyl-L-homocysteine + H2O ⇌ Adenosine + L-Homocysteine  (cytosol)
   Genes: WP_036169579.1

2. Cystathionine beta synthase, EC 4.2.1.22
   L-Homocysteine + L-Serine → L-Cystathionine + H2O  (cytosol)
   Genes: WP_036164209.1

3. Cystathionine g lyase, EC 4.4.1.1
   L-Cystathionine + H2O → 2-Oxobutanoate + L-Cysteine + Ammonium  (cytosol)
   Genes: WP_036164211.1

4. O-succinylhomoserine lyase (L-cysteine), EC 2.5.1.48
   L-Cysteine + O-Succinyl-L-homoserine → L-Cystathionine + H+ + Succinate  (cytosol)
   Genes: WP_036171960.1

5. Methionine synthase, EC 2.1.1.13
   5-Methyltetrahydrofolate + L-Homocysteine → H+ + L-Methionine + 5,6,7,8-Tetrahydrofolate  (cytosol)
   Genes: WP_036164509.1

6. Methionine adenosyltransferase, EC 2.5.1.6
   ATP + H2O + L-Methionine → S-Adenosyl-L-methionine + Phosphate + Diphosphate  (cytosol)
   Genes: WP_036169576.1

7. Methionine oxidation (spontaneous)
   Hydrogen peroxide + L-Methionine → H2O + L-Methionine Sulfoxide  (cytosol)
   Genes: none (spontaneous)

8. L-methionine-S-oxide reductase, EC 1.8.4.14
   L-Methionine Sulfoxide + Reduced thioredoxin → H2O + L-Methionine + Oxidized thioredoxin  (cytosol)
   Genes: WP_036164432.1 or WP_036169148.1

9. Methionine oxidation 2 (spontaneous)
   Hydrogen peroxide + L-Methionine → H2O + L-methionine-R-sulfoxide  (cytosol)
   Genes: none (spontaneous)

10. L-methionine-R-sulfoxide reductase, EC 1.8.4.14
   L-methionine-R-sulfoxide + Reduced thioredoxin → H2O + L-Methionine + Oxidized thioredoxin  (cytosol)
   Genes: WP_036169148.1 or (WP_036165384.1 and WP_036169148.1)

11. METS, EC 2.1.1.13
   5-Methyltetrahydrofolate + L-Homocysteine → L-Methionine + 5,6,7,8-Tetrahydrofolate  (cytosol)
   Genes: WP_036164509.1

12. Homoserine O trans acetylase, EC 2.3.1.31
   Acetyl-CoA + L-Homoserine ⇌ Coenzyme A + O Acetyl L homoserine  (cytosol)
   Genes: WP_036164652.1

13. O acetylhomoserine  thiol  lyase, EC 2.5.1.49
   Hydrogen sulfide + O Acetyl L homoserine → Acetate + H+ + L-Homocysteine  (cytosol)

14. Homoserine O-succinyltransferase, EC 2.3.1.46
   L-Homoserine + Succinyl-CoA → Coenzyme A + O-Succinyl-L-homoserine  (cytosol)

Genes: WP_036169579.1, WP_036164211.1, WP_036164209.1, WP_036164652.1, WP_036169576.1, WP_036164509.1, WP_036164432.1, WP_036169148.1, WP_036165384.1, WP_036171960.1

Subsystem: Methionine Metabolism